L-threonine biosynthesis in Oceanisphaera arctica

Class: Amino-acid biosynthesis. Proteins placed by automatic annotation (unreviewed entries).

Sub-pathway: L-threonine from L-aspartate
Step 1 of 5: aspartate kinase (EC 2.7.2.4). Genes: UN63_03935 (A0A2P5TPT3)
  L-aspartate + ATP = 4-phospho-L-aspartate + ADP [RHEA:23776]
Step 1 of 5: aspartate kinase (EC 2.7.2.4); homoserine dehydrogenase (EC 1.1.1.3). Genes: UN63_13885 (A0A2P5TJB0), UN63_11950 (A0A2P5TKF5)
  L-aspartate + ATP = 4-phospho-L-aspartate + ADP [RHEA:23776]
  L-homoserine + NAD(+) = L-aspartate 4-semialdehyde + NADH + H(+) [RHEA:15757]
  L-homoserine + NADP(+) = L-aspartate 4-semialdehyde + NADPH + H(+) [RHEA:15761]
Step 2 of 5: aspartate-semialdehyde dehydrogenase (EC 1.2.1.11). Genes: asd (UN63_03180, A0A2P5TQC9)
  L-aspartate 4-semialdehyde + phosphate + NADP(+) = 4-phospho-L-aspartate + NADPH + H(+) [RHEA:24284]
Step 4 of 5: homoserine kinase (EC 2.7.1.39). Genes: thrB (UN63_11945, A0A2P5TKG0)
  L-homoserine + ATP = O-phospho-L-homoserine + ADP + H(+) [RHEA:13985]
Step 5 of 5: threonine synthase (EC 4.2.3.1). Genes: UN63_11940 (A0A2P5TKF3)
  O-phospho-L-homoserine + H2O = L-threonine + phosphate [RHEA:10840]
